Organism: Physcomitrium patens
Source: MapMan bin assignment (PLAZA 5.0)

Biosynthesis (7):
- LOC112295562 (UDP-D-xylose:L-fucose alpha-1,3-D-xylosyltransferase MGP4)
- LOC112284234 (3-deoxy-manno-octulosonate cytidylyltransferase, mitochondrial)
- LOC112282210 (putative arabinose 5-phosphate isomerase)
- LOC112275791 (putative arabinose 5-phosphate isomerase)
- LOC112274644 (2-dehydro-3-deoxyphosphooctonate aldolase 1)
- Pp3c11_23350
- Pp3c24_11040

MapMan bin: Cell wall organisation > pectin > rhamnogalacturonan II
Identifier: 21.3.3
Parent bin: Cell wall organisation > pectin
Child terms with annotated genes: Cell wall organisation > pectin > rhamnogalacturonan II > biosynthesis (7)
